# Carbohydrate metabolism > nucleotide sugar biosynthesis > UDP-N-acetylglucosamine biosynthesis > salvage biosynthesis > N-acetylglucosamine kinase

Organism: Durio zibethinus
Source: MapMan bin assignment (PLAZA 5.0)

Genes assigned to this bin (2):
- Duzib147G0966
- Duzib264G0097

Identifier: 3.13.9.2.1
Parent bin: Carbohydrate metabolism > nucleotide sugar biosynthesis > UDP-N-acetylglucosamine biosynthesis > salvage biosynthesis
